Organism: Vibrio scophthalmi. Proteins placed by automatic annotation (unreviewed entries).

Member: N-acetylmuramic acid 6-phosphate etherase (EC 4.2.1.126). Genes: murQ (VSVS05_01032, A0A1B1NNR7), murQ (VSVS05_01386, A0A1C7FAP4)
  N-acetyl-D-muramate 6-phosphate + H2O = N-acetyl-D-glucosamine 6-phosphate + (R)-lactate [RHEA:26410]

Pathway: N-acetylmuramate degradation (amino-sugar metabolism) in Vibrio scophthalmi.
